Organism: Hordeum vulgare
Source: MapMan bin assignment (PLAZA 5.0)

Genes assigned to this bin (1):
- Horvu_MOREX_1H01G417300

MapMan bin: Nutrient uptake > sulfur assimilation > sulfate assimilation > Fd-dependent sulfite reductase (SIR)
Identifier: 25.2.1.4
Parent bin: Nutrient uptake > sulfur assimilation > sulfate assimilation
